EMBL GEMs Inquilinus limosus: Amino acids and related molecules
Organism: Inquilinus limosus
13 reactions and 9 genes.
The model file names no subsystems; reactions are grouped by the subsystem or pathway that their identifiers have in BiGG, VMH, KEGG or MetaCyc, so a group may be only a fragment of its pathway.

1. Tetrahydrodipicolinate acetyltransferase (APATi), EC 2.3.1.-, 2.3.1.89
   Acetyl-CoA + H2O + 2,3,4,5-Tetrahydrodipicolinate → CoA + N Acetyl L 2 amino 6 oxopimelate  (cytosol)
   Genes: WP_088153626.1

2. Acetyl L L diaminopimelate aminotransferase (APTA1i)
   L-Glutamate + N Acetyl L 2 amino 6 oxopimelate → 2-Oxoglutarate + N6 Acetyl LL 2 6 diaminopimelate  (cytosol)
   Genes: WP_088153781.1

3. N6 acetyl LL 2 6 diaminoheptanedioate amidohydrolase (ADPDA)
   H2O + N6 Acetyl LL 2 6 diaminopimelate ⇌ LL-2,6-Diaminoheptanedioate + Acetate  (cytosol)

4. Ornithine transaminase (ORNTA_1), EC 2.6.1.13
   2-Oxoglutarate + L Ornithine → L-Glutamate + L-Glutamate 5-semialdehyde  (cytosol)
   Genes: WP_088150601.1

5. Histidinol phosphate transaminase (HSTPTr), EC 2.6.1.9
   L-Glutamate + 3-(Imidazol-4-yl)-2-oxopropyl phosphate → 2-Oxoglutarate + H+ + L-Histidinol phosphate  (cytosol)
   Genes: WP_088154625.1

6. Arginase (ARGN_1), EC 3.5.3.1
   L-Arginine + H2O → Urea + L Ornithine  (cytosol)
   Genes: WP_088150602.1

7. D alanyl aminopeptidase (DAAOP), EC 3.4.13.22
   D-Alanyl-D-alanine + H2O → 2 D-Alanine  (extracellular space)
   Genes: WP_088154993.1

8. Dihydroxy acid dehydratase  2 3 dihydroxy 3 methylpentanoate (DHAD3)
   (R)-2,3-Dihydroxy-3-methylpentanoate → H2O + R 2 Oxo 3 methylpentanoate  (cytosol)
   Genes: WP_088153234.1

9. Isoleucine dehydrogenase (ILEDHr), EC 1.4.1.20, 1.4.1.9
   H2O + L-Isoleucine + NAD+ ⇌ H+ + NADH + Ammonium + R 2 Oxo 3 methylpentanoate  (cytosol)

10. Gamma glutamyltransferase (GGTAe2), EC 3.4.19, 3.4.19.13
   Reduced glutathione + H2O ⇌ Cys-Gly + L-Glutamate  (extracellular space)
   Genes: WP_088152493.1

11. Methylmalonate semialdehyde dehydrogenase  acylating (MMSDHir)
   CoA + NAD+ + S Methylmalonate semialdehyde → CO2 + NADH + Propanoyl-CoA  (cytosol)

12. 5 deoxyribos 5 ylhomocysteinase (RHCYS), EC 4.4.1.21
   H2O + S-Ribosyl-L-homocysteine → L-Homocysteine + D-Ribose  (cytosol)

13. Tryptophanase  L cysteine (TRPAS1), EC 4.4.1.1, 4.4.1.28, 4.4.1.8
   L-Cysteine + H2O → H+ + Hydrogen sulfide + Ammonium + Pyruvate  (cytosol)
   Genes: WP_088149892.1

Genes: WP_088153626.1, WP_088153781.1, WP_088150602.1, WP_088154993.1, WP_088153234.1, WP_088152493.1, WP_088154625.1, WP_088150601.1, WP_088149892.1